Mycolic acid biosynthesis - Comamonas sediminis
KEGG pathway csen00074
Organism: Comamonas sediminis (Prokaryotes > Bacteria > Betaproteobacteria > Comamonas)
Derived from the reference map by orthology, which does not show that the pathway is active here.
Class: Metabolism > Lipid metabolism

Mycolic acids are alpha-alkyl, beta-hydroxy long-chain fatty acids, which are essential components of the cell walls of mycobacteria and related bacteria such as Nocardia and Rhodococcus. The structures of mycolic acids are composed of a meromycolic chain and an alpha-branch. Functional groups and carbon chain lengths vary depending on the genus, species and strain levels of bacteria. Corynebacteria also synthesize mycolic acids, called corynomycolic acids, which are shorter and less modified than mycobacterial mycolic acids. In mycobacteria, the biosynthetic pathway starts with de novo synthesis and elongation of fatty acids by FAS I and FAS II, respectively. FAS II products undergo further elongation, desaturation and modification to produce meromycolic acids, while carboxylation of very-long-chain acyl-CoA further elongated by FAS I yields carboxyacyl-CoA (alpha-branch). Mycolic beta-ketoester formed by condensation of the activated meromycolic chain and the carboxylated acyl chain, upon reduction, leads to the mature mycolate, TMM (trehalose monomycolate). Mycolyltransferase (Ag85) then catalyzes the transfer of a mycolate from TMM to the cell wall arabinogalactan and to other TMMs to form mAGP and TDM (trehalose dimycolate), respectively.

## Reactions
* Acetyl-CoA => Malonyl-CoA. ATP + Acetyl-CoA + HCO3- <=> ADP + Orthophosphate + Malonyl-CoA (R00742, EC 6.4.1.2). Catalysed by acetyl-CoA/propionyl-CoA/long-chain acyl-CoA carboxylase, biotin carboxylase, biotin carboxyl carrier protein: ACQYWY_15655.
* Malonyl-CoA + Acyl-carrier protein => Malonyl-[acyl-carrier protein]. Malonyl-CoA + Acyl-carrier protein <=> CoA + Malonyl-[acyl-carrier protein] (R01626, EC 2.3.1.39). Catalysed by [acyl-carrier-protein] S-malonyltransferase: fabD (ACQYWY_10170).
* Very-long-chain acyl-CoA => Very-long-chain alpha-carboxyacyl-CoA. ATP + Very-long-chain acyl-CoA + HCO3- <=> ADP + Orthophosphate + Very-long-chain alpha-carboxyacyl-CoA (R13256, EC 6.4.1.-). Catalysed by acetyl-CoA/propionyl-CoA/long-chain acyl-CoA carboxylase, biotin carboxylase, biotin carboxyl carrier protein: ACQYWY_15655.
* Apo-[acyl-carrier protein] => Acyl-carrier protein. CoA + Apo-[acyl-carrier protein] <=> Adenosine 3',5'-bisphosphate + Acyl-carrier protein (R01625, EC 2.7.8.7). Catalysed by holo-[acyl-carrier protein] synthase: acpS (ACQYWY_21055).

## Other genes on the map
* acpP (ACQYWY_10160): (GenBank) acyl carrier protein [K02078]
